Organism: Plasmodium relictum. Proteins placed by automatic annotation (unreviewed entries).

Other members. Genes: PRELSG_0605200 (A0A1J1H6L7)

Pathway: 2-deoxy-D-ribose 1-phosphate degradation (carbohydrate degradation) in Plasmodium relictum.
